Pathway: Alanine, aspartate and glutamate metabolism - Ruania suaedae
KEGG pathway rsua00250
Organism: Ruania suaedae (Prokaryotes > Bacteria > Actinomycetota > Ruania)
Derived from the reference map by orthology, which does not show that the pathway is active here.
Class: Metabolism > Amino acid metabolism

## GABA (gamma-Aminobutyrate) shunt (module M00027, partly present)
(1) L-Glutamate => 4-Aminobutanoate. Reaction R00261. No gene is listed for this step.
(2) 4-Aminobutanoate <=> Succinate semialdehyde. 4-Aminobutanoate + 2-Oxoglutarate <=> Succinate semialdehyde + L-Glutamate (R01648, EC 2.6.1.19). Catalysed by 4-aminobutyrate aminotransferase: LQF12_12230.
(3) Succinate semialdehyde => Succinate. Succinate semialdehyde + NAD+ + H2O <=> Succinate + NADH + H+ (R00713, EC 1.2.1.16). Catalysed by succinate-semialdehyde dehydrogenase / glutarate-semialdehyde dehydrogenase: LQF12_12235. Alternatively: Succinate semialdehyde + NADP+ + H2O <=> Succinate + NADPH + H+ (R00714, EC 1.2.1.16, 1.2.1.79). Catalysed by succinate-semialdehyde dehydrogenase / glutarate-semialdehyde dehydrogenase: LQF12_12235.

## Further reactions
L-Glutamate <=> Ammonia + 2-Oxoglutarate. L-Glutamate + NAD+ + H2O <=> 2-Oxoglutarate + Ammonia + NADH + H+ (R00243, EC 1.4.1.2, 1.4.1.3). Catalysed by glutamate dehydrogenase (NAD(P)+): LQF12_05450; glutamate dehydrogenase: LQF12_01300.
L-Glutamate <=> Ammonia + 2-Oxoglutarate. L-Glutamate + NADP+ + H2O <=> 2-Oxoglutarate + Ammonia + NADPH + H+ (R00248, EC 1.4.1.13, 1.4.1.3, 1.4.1.4). Catalysed by glutamate dehydrogenase (NAD(P)+): LQF12_05450; glutamate dehydrogenase (NADP+): gdhA (LQF12_07955); glutamate synthase (NADPH) large chain: gltB (LQF12_07485); glutamate synthase (NADPH) small chain: LQF12_07490.
L-Glutamine + 2-Oxoglutarate => L-Glutamate. 2 L-Glutamate + NADP+ <=> L-Glutamine + 2-Oxoglutarate + NADPH + H+ (R00114, EC 1.4.1.13). Catalysed by glutamate synthase (NADPH) large chain: gltB; glutamate synthase (NADPH) small chain: LQF12_07490.
L-Glutamate => L-Glutamine. ATP + L-Glutamate + Ammonia <=> ADP + Orthophosphate + L-Glutamine (R00253, EC 6.3.1.2). Catalysed by glutamine synthetase: glnA (LQF12_08995), glnA (LQF12_09025).
L-Glutamine => Ammonia + L-Glutamate. L-Glutamine + H2O <=> L-Glutamate + Ammonia (R00256, EC 3.5.1.2, 6.3.5.5). Catalysed by carbamoyl-phosphate synthase large subunit: carB (LQF12_08300); carbamoyl-phosphate synthase small subunit: carA (LQF12_08305); phosphoribosylformylglycinamidine synthase subunit PurQ / glutaminase: purQ (LQF12_14470).
L-Glutamine => Carbamoyl phosphate. 2 ATP + L-Glutamine + HCO3- + H2O <=> 2 ADP + Orthophosphate + L-Glutamate + Carbamoyl phosphate (R00575, EC 6.3.5.5). Catalysed by carbamoyl-phosphate synthase large subunit: carB; carbamoyl-phosphate synthase small subunit: carA.
L-Glutamine => D-Glucosamine 6-phosphate. L-Glutamine + D-Fructose 6-phosphate <=> L-Glutamate + D-Glucosamine 6-phosphate (R00768, EC 2.6.1.16). Catalysed by glutamine---fructose-6-phosphate transaminase (isomerizing): glmS (LQF12_12810).
L-Glutamine => 5-Phosphoribosylamine. 5-Phosphoribosylamine + Diphosphate + L-Glutamate <=> L-Glutamine + 5-Phospho-alpha-D-ribose 1-diphosphate + H2O (R01072, EC 2.4.2.14). Catalysed by amidophosphoribosyltransferase: purF (LQF12_14265).
(S)-1-Pyrroline-5-carboxylate <=> L-Glutamate. (S)-1-Pyrroline-5-carboxylate + NAD+ + 2 H2O <=> L-Glutamate + NADH + H+ (R00707, EC 1.2.1.88). Catalysed by RHH-type transcriptional regulator, proline utilization regulon repressor / proline dehydrogenase / delta 1-pyrroline-5-carboxylate dehydrogenase: LQF12_05050, LQF12_15725.
(S)-1-Pyrroline-5-carboxylate <=> L-Glutamate. (S)-1-Pyrroline-5-carboxylate + NADP+ + 2 H2O <=> L-Glutamate + NADPH + H+ (R00708, EC 1.2.1.88). Catalysed by RHH-type transcriptional regulator, proline utilization regulon repressor / proline dehydrogenase / delta 1-pyrroline-5-carboxylate dehydrogenase: LQF12_05050, LQF12_15725.
Pyruvate => L-Alanine. L-Alanine + NAD+ + H2O <=> Pyruvate + Ammonia + NADH + H+ (R00396, EC 1.4.1.1). Catalysed by alanine dehydrogenase: ald (LQF12_01590).
L-Aspartate => Oxaloacetate. L-Aspartate + H2O + Oxygen <=> Oxaloacetate + Ammonia + Hydrogen peroxide (R00357, EC 1.4.3.16). Catalysed by L-aspartate oxidase: nadB (LQF12_04195).
L-Aspartate <=> D-Aspartate (R00491, EC 5.1.1.13). Catalysed by aspartate racemase: LQF12_11900.
L-Aspartate <=> L-Asparagine. ATP + L-Aspartate + L-Glutamine + H2O <=> AMP + Diphosphate + L-Asparagine + L-Glutamate (R00578, EC 6.3.5.4). Catalysed by asparagine synthase (glutamine-hydrolysing): asnB (LQF12_12880), asnB (LQF12_12965).
L-Aspartate => N6-(1,2-Dicarboxyethyl)-AMP. GTP + IMP + L-Aspartate <=> GDP + Orthophosphate + N6-(1,2-Dicarboxyethyl)-AMP (R01135, EC 6.3.4.4). Catalysed by adenylosuccinate synthase: LQF12_14500.
N6-(1,2-Dicarboxyethyl)-AMP => Fumarate. N6-(1,2-Dicarboxyethyl)-AMP <=> Fumarate + AMP (R01083, EC 4.3.2.2). Catalysed by adenylosuccinate lyase: purB (LQF12_15595).
L-Aspartate => N-Carbamoyl-L-aspartate. Carbamoyl phosphate + L-Aspartate <=> Orthophosphate + N-Carbamoyl-L-aspartate (R01397, EC 2.1.3.2). Catalysed by aspartate carbamoyltransferase catalytic subunit: LQF12_08315.
L-Aspartate => N-(L-Arginino)succinate. ATP + L-Citrulline + L-Aspartate <=> AMP + Diphosphate + N-(L-Arginino)succinate (R01954, EC 6.3.4.5). Catalysed by argininosuccinate synthase: argG (LQF12_06815).
N-(L-Arginino)succinate => Fumarate. N-(L-Arginino)succinate <=> Fumarate + L-Arginine (R01086, EC 4.3.2.1). Catalysed by argininosuccinate lyase: argH (LQF12_06820).

## Compounds on the reference map, across all species
Ammonia; Pyruvate; L-Glutamate; 2-Oxoglutarate; Oxaloacetate; L-Alanine; Succinate; L-Aspartate; L-Glutamine; Fumarate; L-Asparagine; Citrate; Carbamoyl phosphate; Succinate semialdehyde; 4-Aminobutanoate; D-Glucosamine 6-phosphate; D-Aspartate; N-Carbamoyl-L-aspartate; 2-Oxoglutaramate; N-Acetyl-L-aspartate; 2-Oxosuccinamate; 5-Phosphoribosylamine; N-(L-Arginino)succinate; N6-(1,2-Dicarboxyethyl)-AMP; (S)-1-Pyrroline-5-carboxylate; N-Acetylaspartylglutamate; beta-Citryl-L-glutamate; N-Acetylaspartylglutamylglutamate

## Related pathways
Glycolysis / Gluconeogenesis; Citrate cycle (TCA cycle); Arginine biosynthesis; Purine metabolism; Pyrimidine metabolism; Glycine, serine and threonine metabolism; Monobactam biosynthesis; Lysine biosynthesis; Arginine and proline metabolism; Histidine metabolism; beta-Alanine metabolism; Cyanoamino acid metabolism; D-Amino acid metabolism; Glutathione metabolism; Amino sugar and nucleotide sugar metabolism; Pyruvate metabolism; Glyoxylate and dicarboxylate metabolism; Butanoate metabolism; C5-Branched dibasic acid metabolism; Nicotinate and nicotinamide metabolism; Pantothenate and CoA biosynthesis; Porphyrin metabolism; Nitrogen metabolism
